Gut microbiome atlas model msp_0485: Tyrosine metabolism
Organism: unclassified Bacteroides (metagenomic species pangenome msp_0485)
3 reactions.
The model file names no subsystems; reactions are grouped by the subsystem or pathway that their identifiers have in BiGG, VMH, KEGG or MetaCyc, so a group may be only a fragment of its pathway.

1. 3-Fumarylpyruvate acylhydrolase, EC 3.7.1.5
   H2O + 3-Fumarylpyruvate => Pyruvate + H+ + Fumarate  (cytosol)

2. 4-Hydroxyphenylacetate:CoA ligase (AMP-forming), EC 6.2.1.30, 6.2.1.-
   ATP + CoA + H+ + 4-Hydroxyphenylacetate => PPi + AMP + 4-Hydroxyphenylacetyl-CoA  (cytosol)

3. 3,4-Dihydroxyphenylethyleneglycol:NAD+ oxidoreductase, EC 1.1.1.1
   NADH + H+ + 3,4-Dihydroxymandelaldehyde => NAD + 3,4-Dihydroxyphenylethyleneglycol  (cytosol)